Organism: Bradyrhizobium shewense. Proteins placed by automatic annotation (unreviewed entries).

Member: UDP-N-acetylmuramate dehydrogenase (EC 1.3.1.98). Genes: murB (GA0061098_1012190, A0A1C3X6H6)
  UDP-N-acetyl-alpha-D-muramate + NADP(+) = UDP-N-acetyl-3-O-(1-carboxyvinyl)-alpha-D-glucosamine + NADPH + H(+) [RHEA:12248]
Member: glutamate racemase (EC 5.1.1.3). Genes: murI (GA0061098_102713, A0A1C3XQF8)
  L-glutamate = D-glutamate [RHEA:12813]
Member: UDP-N-acetylmuramoyl-L-alanine--D-glutamate ligase (EC 6.3.2.9). Genes: murD (GA0061098_1012195, A0A1C3X6N9)
  UDP-N-acetyl-alpha-D-muramoyl-L-alanine + D-glutamate + ATP = UDP-N-acetyl-alpha-D-muramoyl-L-alanyl-D-glutamate + ADP + phosphate + H(+) [RHEA:16429]
Member: UDP-N-acetylglucosamine 1-carboxyvinyltransferase (EC 2.5.1.7). Genes: murA (GA0061098_101379, A0A1C3X8Z2)
  phosphoenolpyruvate + UDP-N-acetyl-alpha-D-glucosamine = UDP-N-acetyl-3-O-(1-carboxyvinyl)-alpha-D-glucosamine + phosphate [RHEA:18681]
Member: UDP-N-acetylmuramate--L-alanine ligase (EC 6.3.2.8). Genes: murC (GA0061098_1012191, A0A1C3X6M1)
  UDP-N-acetyl-alpha-D-muramate + L-alanine + ATP = UDP-N-acetyl-alpha-D-muramoyl-L-alanine + ADP + phosphate + H(+) [RHEA:23372]
Member: UDP-N-acetylmuramoyl-L-alanyl-D-glutamate--2,6-diaminopimelate ligase (EC 6.3.2.13). Genes: murE (GA0061098_1012198, A0A1C3X6I3)
  UDP-N-acetyl-alpha-D-muramoyl-L-alanyl-D-glutamate + meso-2,6-diaminopimelate + ATP = UDP-N-acetyl-alpha-D-muramoyl-L-alanyl-gamma-D-glutamyl-meso-2,6-diaminopimelate + ADP + phosphate + H(+) [RHEA:23676]
Member: peptidoglycan glycosyltransferase (EC 2.4.99.28). Genes: GA0061098_1001537 (A0A1C3U8Z7), GA0061098_1006105 (A0A1C3W023), GA0061098_1006274 (A0A1C3W432), mtgA (GA0061098_1017115, A0A1C3XJU8), GA0061098_1017153 (A0A1C3XKZ1)
  [GlcNAc-(1->4)-Mur2Ac(oyl-L-Ala-gamma-D-Glu-L-Lys-D-Ala-D-Ala)](n)-di-trans,octa-cis-undecaprenyl diphosphate + beta-D-GlcNAc-(1->4)-Mur2Ac(oyl-L-Ala-gamma-D-Glu-L-Lys-D-Ala-D-Ala)-di-trans,octa-cis-undecaprenyl diphosphate = [GlcNAc-(1->4)-Mur2Ac(oyl-L-Ala-gamma-D-Glu-L-Lys-D-Ala-D-Ala)](n+1)-di-trans,octa-cis-undecaprenyl diphosphate + di-trans,octa-cis-undecaprenyl diphosphate + H(+) [RHEA:23708]
Member: phospho-N-acetylmuramoyl-pentapeptide-transferase (EC 2.7.8.13). Genes: mraY (GA0061098_1012196, A0A1C3X6K8)
  UDP-N-acetyl-alpha-D-muramoyl-L-alanyl-gamma-D-glutamyl-meso-2,6-diaminopimeloyl-D-alanyl-D-alanine + di-trans,octa-cis-undecaprenyl phosphate = di-trans,octa-cis-undecaprenyl diphospho-N-acetyl-alpha-D-muramoyl-L-alanyl-D-glutamyl-meso-2,6-diaminopimeloyl-D-alanyl-D-alanine + UMP [RHEA:28386]
Member: undecaprenyldiphospho-muramoylpentapeptide beta-N-acetylglucosaminyltransferase (EC 2.4.1.227). Genes: murG (GA0061098_1012192, A0A1C3X6E7)
  di-trans,octa-cis-undecaprenyl diphospho-N-acetyl-alpha-D-muramoyl-L-alanyl-D-glutamyl-meso-2,6-diaminopimeloyl-D-alanyl-D-alanine + UDP-N-acetyl-alpha-D-glucosamine = di-trans,octa-cis-undecaprenyl diphospho-[N-acetyl-alpha-D-glucosaminyl-(1->4)]-N-acetyl-alpha-D-muramoyl-L-alanyl-D-glutamyl-meso-2,6-diaminopimeloyl-D-alanyl-D-alanine + UDP + H(+) [RHEA:31227]
Other members. Genes: GA0061098_1002536 (A0A1C3UX15), GA0061098_1003397 (A0A1C3V8C1), GA0061098_1004326 (A0A1C3VJQ7), GA0061098_100587 (A0A1C3VPG0), GA0061098_1005183 (A0A1C3VS15), GA0061098_100614 (A0A1C3VY04), GA0061098_1006344 (A0A1C3W5R3), GA0061098_100823 (A0A1C3WIC2), GA0061098_1008317 (A0A1C3WNN6), murJ (GA0061098_100967, A0A1C3WQH5), GA0061098_1012172 (A0A1C3X6W2), GA0061098_1012227 (A0A1C3X6W5), murJ (GA0061098_101397, A0A1C3X935), GA0061098_101730 (A0A1C3XJ34), GA0061098_101819 (A0A1C3XKN6), GA0061098_1018112 (A0A1C3XLL6), GA0061098_1021120 (A0A1C3XNP9), GA0061098_102965 (A0A1C3XR14), GA0061098_103044 (A0A1C3XRY2), GA0061098_10598 (A0A1C3XV48)

Pathway: peptidoglycan biosynthesis (cell wall biogenesis) in Bradyrhizobium shewense.
